# Cell cycle > regulation > cyclins > CYCP-type cyclin

Organism: Chondrus crispus
Source: MapMan bin assignment (Mercator4 X4, Ensembl Plants 39)

Genes assigned to this bin (2):
- CHC_T00006417001 (hypothetical protein)
- CHC_T00000376001 (hypothetical protein)

Identifier: 13.1.1.7
Parent bin: Cell cycle > regulation > cyclins
